A KEGG organism pathway
Organism: Archaeoglobus fulgidus DSM 8774 (Prokaryotes > Archaea > Methanobacteriota > Archaeoglobus)
Projected from a reference pathway through KEGG orthologs, so not all of it need apply to this organism.

Reactions
- D-Glucose 1-phosphate => dTDP-glucose. dTTP + D-Glucose 1-phosphate <=> Diphosphate + dTDP-glucose (R02328, EC 2.7.7.24). Catalysed by glucose-1-phosphate thymidylyltransferase: AFULGI_00002280, AFULGI_00003220.
- dTDP-glucose => dTDP-4-oxo-6-deoxy-D-glucose. dTDP-glucose <=> dTDP-4-oxo-6-deoxy-D-glucose + H2O (R06513, EC 4.2.1.46). Catalysed by dTDP-glucose 4,6-dehydratase: AFULGI_00003210.

Compounds on the reference map, across all species
D-Glucose 1-phosphate; dTDP-glucose; dTDP-4-amino-4,6-dideoxy-D-glucose; Acarbose; dTDP-4-oxo-6-deoxy-D-glucose; Validamycin A; 2-epi-5-epi-Valiolone; 2-epi-5-epi-Valiolone 7-phosphate; 5-epi-Valiolone 7-phosphate; 5-epi-Valiolone; 2-Keto-5-epi-valiolone; Valienone; Valienone 7-phosphate; Salbostatin; Cetoniacytone A; Validoxylamine A; alpha-D-Sedoheptulopyranose 7-phosphate; Acarbose 7IV-phosphate; 5-epi-Valiolol 7-phosphate; 1-epi-Valienol 7-phosphate; 1,7-Diphospho-1-epi-valienol; NDP-1-epi-valienol 7-phosphate; dTDP-acarviose-7-phosphate; 1-epi-Valienol 1-phosphate; NDP-1-epi-valienol; Salbostatin 6'-phosphate; Validamine 7-phosphate; Validone 7-phosphate; Validoxylamine A 7'-phosphate; 2-Amino-5-epi-valiolone; 2-Aminovalienone; Cetoniacytone B; Validamycin B; Valienol 1-phosphate; GDP-valienol; Valienol 7-phosphate

The pathway described above: Acarbose and validamycin biosynthesis - Archaeoglobus fulgidus DSM 8774
KEGG pathway afg00525
Class: Metabolism > Biosynthesis of other secondary metabolites

Related pathways
- Pentose phosphate pathway; Amino sugar and nucleotide sugar metabolism
